Menaquinone biosynthesis in Morganella psychrotolerans

Class: Quinol/quinone metabolism. Proteins placed by automatic annotation (unreviewed entries).

Sub-pathway: menaquinol from 1,4-dihydroxy-2-naphthoate
Step 1 of 2: 1,4-dihydroxy-2-naphthoate polyprenyltransferase (EC 2.5.1.74). Genes: menA (AYY18_17975, A0A1B8HQZ2)
  an all-trans-polyprenyl diphosphate + 1,4-dihydroxy-2-naphthoate + H(+) = a 2-demethylmenaquinol + CO2 + diphosphate [RHEA:26478]
Step 2 of 2: demethylmenaquinone methyltransferase (EC 2.1.1.163); 2-methoxy-6-polyprenyl-1,4-benzoquinol methylase (EC 2.1.1.201). Genes: ubiE (AYY18_17420, A0A1B8HRS7)
  a 2-demethylmenaquinol + S-adenosyl-L-methionine = a menaquinol + S-adenosyl-L-homocysteine + H(+) [RHEA:42640]
  a 2-methoxy-6-(all-trans-polyprenyl)benzene-1,4-diol + S-adenosyl-L-methionine = a 5-methoxy-2-methyl-3-(all-trans-polyprenyl)benzene-1,4-diol + S-adenosyl-L-homocysteine + H(+) [RHEA:28286]

Not placed at a step:
Member: o-succinylbenzoate synthase (EC 4.2.1.113). Genes: menC (AYY18_01550, A0A1B8HUA2)
  (1R,6R)-6-hydroxy-2-succinyl-cyclohexa-2,4-diene-1-carboxylate = 2-succinylbenzoate + H2O [RHEA:10196]
Member: isochorismate synthase (EC 5.4.4.2). Genes: menF (AYY18_01570, A0A1B8HUA6)
  chorismate = isochorismate [RHEA:18985]
Member: 2-succinyl-5-enolpyruvyl-6-hydroxy-3-cyclohexene-1-carboxylic-acid synthase (EC 2.2.1.9). Genes: menD (AYY18_01565, A0A1B8HUH6)
  isochorismate + 2-oxoglutarate + H(+) = 5-enolpyruvoyl-6-hydroxy-2-succinyl-cyclohex-3-ene-1-carboxylate + CO2 [RHEA:25593]
Member: 2-succinyl-6-hydroxy-2,4-cyclohexadiene-1-carboxylate synthase (EC 4.2.99.20). Genes: menH (AYY18_01560, A0A1B8HUL2)
  5-enolpyruvoyl-6-hydroxy-2-succinyl-cyclohex-3-ene-1-carboxylate = (1R,6R)-6-hydroxy-2-succinyl-cyclohexa-2,4-diene-1-carboxylate + pyruvate [RHEA:25597]
Member: 1,4-dihydroxy-2-naphthoyl-CoA synthase (EC 4.1.3.36). Genes: menB (AYY18_01555, A0A1B8HUA9)
  2-succinylbenzoyl-CoA + H(+) = 1,4-dihydroxy-2-naphthoyl-CoA + H2O [RHEA:26562]
